A KEGG organism pathway
Organism: Flavobacterium gilvum (Prokaryotes > Bacteria > Bacteroidota > Flavobacterium)
The steps and any description are KEGG's general ones. This genome's genes are matched to them by orthology.

Reaction sequence 1 (genes listed for only part of it):
(1) D-Glucose 1-phosphate => UDP-glucose. Reaction R00289. No gene is listed for this step.
(2) UDP-glucose => Amylose. Reaction R00292. No gene is listed for this step.
(3) From the substrate of step 1: D-Glucose 1-phosphate => ADP-glucose. ATP + D-Glucose 1-phosphate <=> Diphosphate + ADP-glucose (R00948, EC 2.7.7.27). Catalysed by glucose-1-phosphate adenylyltransferase: EM308_12160.
(4) ADP-glucose => Amylose. ADP-glucose + Amylose <=> ADP + Amylose (R02421, EC 2.4.1.21). Catalysed by starch synthase: EM308_04990, EM308_12165.
(5) Amylose <=> Starch (R02110, EC 2.4.1.18). Catalysed by 1,4-alpha-glucan branching enzyme: EM308_12145.

Reaction sequence 2:
(1) Starch => D-Glucose 1-phosphate. Starch + Orthophosphate <=> Amylose + D-Glucose 1-phosphate (R02111, EC 2.4.1.1). Catalysed by glycogen phosphorylase: EM308_13895; pullulanase: EM308_11910.
(2) D-Glucose 1-phosphate <=> D-Glucose 6-phosphate (R08639, EC 5.4.2.2). Catalysed by phosphoglucomutase: EM308_17560.

Further reactions:
* beta-D-Glucose 1-phosphate <=> D-Glucose 6-phosphate (R11310, EC 5.4.2.6). Catalysed by beta-phosphoglucomutase: EM308_02230.
* D-Glucose 6-phosphate <=> D-Fructose 6-phosphate (R00771, EC 5.3.1.9). Catalysed by glucose-6-phosphate isomerase: EM308_03240.
* D-Glucose 1-phosphate + ADP-glucose => alpha-Maltose 1-phosphate. ADP-glucose + D-Glucose 1-phosphate <=> ADP + alpha-Maltose 1-phosphate (R11530, EC 2.4.1.342). Catalysed by alpha-maltose-1-phosphate synthase: EM308_07725.
* alpha-Maltose 1-phosphate => Amylose. alpha-Maltose 1-phosphate + Amylose(n) <=> Orthophosphate + Amylose(n+2) (R09994, EC 2.4.99.16). Catalysed by starch synthase (maltosyl-transferring): EM308_12155.
* Cellobiose => D-Glucose. Cellobiose + H2O <=> 2 D-Glucose (R00306, EC 3.2.1.21). Catalysed by beta-glucosidase: EM308_03105, EM308_03110, EM308_03140, EM308_04350, EM308_10845, EM308_12555, EM308_12675, EM308_12700, EM308_13250, EM308_14110, EM308_15060.
* Cellodextrin => Cellobiose + D-Glucose. Cellodextrin + (n-2) H2O <=> (n-2) D-Glucose + Cellobiose (R02887, EC 3.2.1.21). Catalysed by beta-glucosidase: EM308_03105, EM308_03110, EM308_03140, EM308_04350, EM308_10845, EM308_12555, EM308_12675, EM308_12700, EM308_13250, EM308_14110, EM308_15060.
* Starch => D-Glucose. Starch + H2O <=> D-Glucose + Starch (R01790, EC 3.2.1.3). Catalysed by glucan 1,4-alpha-glucosidase: EM308_03015, EM308_15050.
* Starch <=> Dextrin + Maltose (R02112, EC 3.2.1.1). Catalysed by alpha-amylase: EM308_02210; maltose alpha-D-glucosyltransferase / alpha-amylase: EM308_12150.
* Maltose => D-Glucose + beta-D-Glucose 1-phosphate. Maltose + Orthophosphate <=> D-Glucose + beta-D-Glucose 1-phosphate (R01555, EC 2.4.1.8). Catalysed by maltose phosphorylase: EM308_02225.
* Maltose <=> alpha,alpha-Trehalose (R01557, EC 5.4.99.16). Catalysed by maltose alpha-D-glucosyltransferase / alpha-amylase: EM308_12150.
* Dextrin => D-Glucose. Dextrin + H2O <=> D-Glucose + Dextrin (R01791, EC 3.2.1.3). Catalysed by glucan 1,4-alpha-glucosidase: EM308_03015, EM308_15050.
* Maltodextrin => Maltose. Maltodextrin + H2O <=> Maltose (R11262, EC 3.2.1.1). Catalysed by alpha-amylase: EM308_02210; maltose alpha-D-glucosyltransferase / alpha-amylase: EM308_12150.
* D-Fructose => D-Fructose 6-phosphate. ATP + D-Fructose <=> ADP + D-Fructose 6-phosphate (R00760, EC 2.7.1.4). Catalysed by fructokinase: EM308_15620.
* beta-D-Glucoside => D-Glucose. beta-D-Glucoside + H2O <=> D-Glucose + ROH (R03527, EC 3.2.1.21). Catalysed by beta-glucosidase: EM308_03105, EM308_03110, EM308_03140, EM308_04350, EM308_10845, EM308_12555, EM308_12675, EM308_12700, EM308_13250, EM308_14110, EM308_15060.

The pathway described above: Starch and sucrose metabolism - Flavobacterium gilvum
KEGG pathway fgl00500
Class: Metabolism > Carbohydrate metabolism

Modules complete in this genome:
* Glycogen biosynthesis, glucose-1P => glycogen/starch (M00854)
